16bestgem Fistulifera solaris: reactive oxygen species degradation
Organism: Fistulifera solaris
4 reactions and 39 genes.

1. catalase (CATAL-RXN)
   2 hydrogen peroxide => 2 H2O + dioxygen  (cytosol)
   Genes: (FisN_18Lh209 and FisN_18Hh209) or (FisN_1Lh028 and FisN_1Hh028) or (FisN_2Hh351 and FisN_2Lh351)

2. glutathione peroxidase (GLUTATHIONE-PEROXIDASE-RXN)
   2 glutathione + hydrogen peroxide => glutathione disulfide + 2 H2O  (cytosol)
   Genes: (FisN_15Hh208 and FisN_15Lh208) or (FisN_29Hh087 and FisN_29Lh087) or (FisN_28Lh100 and FisN_28Hh100) or (FisN_14Lh163 and FisN_14Hh163) or (FisN_7Hh174 and FisN_7Lh174 and FisN_15Hh187 and FisN_15Lh187) or (FisN_1Lh031 and FisN_1Hh031 and FisN_27Hu120) or (FisN_21Lh239 and FisN_21Hh239) or (FisN_25Hh212 and FisN_25Lh212) or (FisN_6Lh262 and FisN_6Hh262) or (FisN_4Hh560 and FisN_4Lh560)

3. Fenton reaction (RXN-12540)
   hydrogen peroxide + Fe2+ => hydroxyl radical + OH- + Fe3+  (cytosol)

4. superoxide dismutase, Fe-Mn family (SUPEROX-DISMUT-RXN)
   2 superoxide + 2 H+ => hydrogen peroxide + dioxygen  (cytosol)
   Genes: (FisN_4Hh556 and FisN_4Lh556) or (FisN_27Hh052 and FisN_27Lh052) or (FisN_20Hh083 and FisN_20Lh083) or (FisN_29Hh086 and FisN_29Lh086) or (FisN_23Lh092 and FisN_23Hh092)

Genes: FisN_18Lh209, FisN_18Hh209, FisN_1Lh028, FisN_1Hh028, FisN_2Hh351, FisN_2Lh351, FisN_15Hh208, FisN_15Lh208, FisN_29Hh087, FisN_29Lh087, FisN_28Lh100, FisN_28Hh100, FisN_14Lh163, FisN_14Hh163, FisN_7Hh174, FisN_7Lh174, FisN_15Hh187, FisN_15Lh187, FisN_1Lh031, FisN_1Hh031, FisN_27Hu120, FisN_21Lh239, FisN_21Hh239, FisN_25Hh212, FisN_25Lh212, FisN_6Lh262, FisN_6Hh262, FisN_4Hh560, FisN_4Lh560, FisN_4Hh556, FisN_4Lh556, FisN_27Hh052, FisN_27Lh052, FisN_20Hh083, FisN_20Lh083, FisN_29Hh086, FisN_29Lh086, FisN_23Lh092, FisN_23Hh092